A KEGG organism pathway
Organism: Actinomyces slackii (Prokaryotes > Bacteria > Actinomycetota > Actinomyces)
Projected from a reference pathway through KEGG orthologs, so not all of it need apply to this organism.

Reaction sequence 1 (genes listed for only part of it)
Step 1: Phosphoenolpyruvate + D-Erythrose 4-phosphate => 2-Dehydro-3-deoxy-D-arabino-heptonate 7-phosphate. Phosphoenolpyruvate + D-Erythrose 4-phosphate + H2O <=> 2-Dehydro-3-deoxy-D-arabino-heptonate 7-phosphate + Orthophosphate (R01826, EC 2.5.1.54). Catalysed by 3-deoxy-7-phosphoheptulonate synthase: aroH_1 (NCTC11923_01703), aroH_2 (NCTC11923_02449).
Step 2: 2-Dehydro-3-deoxy-D-arabino-heptonate 7-phosphate => 3-Dehydroquinate. 2-Dehydro-3-deoxy-D-arabino-heptonate 7-phosphate <=> 3-Dehydroquinate + Orthophosphate (R03083, EC 4.2.3.4). Catalysed by shikimate kinase / 3-dehydroquinate synthase: aroB (NCTC11923_01974).
Step 3: 3-Dehydroquinate <=> 3-Dehydroshikimate. 3-Dehydroquinate <=> 3-Dehydroshikimate + H2O (R03084, EC 4.2.1.10). Catalysed by 3-dehydroquinate dehydratase I: aroD (NCTC11923_00124).
Step 4: 3-Dehydroshikimate <=> Shikimate. Reaction R02413. No gene is listed for this step.
Step 5: Shikimate => Shikimate 3-phosphate. ATP + Shikimate <=> ADP + Shikimate 3-phosphate (R02412, EC 2.7.1.71). Catalysed by shikimate kinase: NCTC11923_01973; shikimate kinase / 3-dehydroquinate synthase: aroB.
Step 6: Shikimate 3-phosphate <=> 5-O-(1-Carboxyvinyl)-3-phosphoshikimate. Phosphoenolpyruvate + Shikimate 3-phosphate <=> Orthophosphate + 5-O-(1-Carboxyvinyl)-3-phosphoshikimate (R03460, EC 2.5.1.19). Catalysed by 3-phosphoshikimate 1-carboxyvinyltransferase: aroA (NCTC11923_02468).
Step 7: 5-O-(1-Carboxyvinyl)-3-phosphoshikimate => Chorismate. 5-O-(1-Carboxyvinyl)-3-phosphoshikimate <=> Chorismate + Orthophosphate (R01714, EC 4.2.3.5). Catalysed by chorismate synthase: aroC (NCTC11923_01975).

Reaction sequence 2
Step 1: Chorismate => Anthranilate. Chorismate + Ammonia <=> Anthranilate + Pyruvate + H2O (R00985, EC 4.1.3.27). Catalysed by anthranilate synthase component I: trpE (NCTC11923_01639); anthranilate synthase component II: trpG (NCTC11923_01638). Alternatively: Chorismate + L-Glutamine <=> Anthranilate + Pyruvate + L-Glutamate (R00986, EC 4.1.3.27). Catalysed by anthranilate synthase component I: trpE; anthranilate synthase component II: trpG.
Step 2: Anthranilate <=> N-(5-Phospho-D-ribosyl)anthranilate. N-(5-Phospho-D-ribosyl)anthranilate + Diphosphate <=> Anthranilate + 5-Phospho-alpha-D-ribose 1-diphosphate (R01073, EC 2.4.2.18). Catalysed by anthranilate phosphoribosyltransferase: trpD (NCTC11923_01637).
Step 3: N-(5-Phospho-D-ribosyl)anthranilate <=> 1-(2-Carboxyphenylamino)-1-deoxy-D-ribulose 5-phosphate (R03509, EC 5.3.1.24). Catalysed by phosphoribosyl isomerase A: priA_2 (NCTC11923_02168).
Step 4: 1-(2-Carboxyphenylamino)-1-deoxy-D-ribulose 5-phosphate <=> Indoleglycerol phosphate. 1-(2-Carboxyphenylamino)-1-deoxy-D-ribulose 5-phosphate <=> Indoleglycerol phosphate + CO2 + H2O (R03508, EC 4.1.1.48). Catalysed by indole-3-glycerol phosphate synthase: trpC (NCTC11923_01775).
Step 5: Indoleglycerol phosphate <=> L-Tryptophan. L-Serine + Indoleglycerol phosphate <=> L-Tryptophan + D-Glyceraldehyde 3-phosphate + H2O (R02722, EC 4.2.1.20). Catalysed by tryptophan synthase alpha chain: trpA (NCTC11923_01635); tryptophan synthase beta chain: trpB_1 (NCTC11923_01636); tryptophan synthase beta chain: trpB_2 (NCTC11923_02608).

Reaction sequence 3
Step 1: Chorismate <=> Prephenate (R01715, EC 5.4.99.5). Catalysed by chorismate mutase: tyrA (NCTC11923_02347).
Step 2: Prephenate => Phenylpyruvate. Prephenate <=> Phenylpyruvate + H2O + CO2 (R01373, EC 4.2.1.51). Catalysed by prephenate dehydratase: pheA (NCTC11923_00396).
Step 3: Phenylpyruvate <=> L-Phenylalanine. L-Phenylalanine + 2-Oxoglutarate <=> Phenylpyruvate + L-Glutamate (R00694, EC 2.6.1.1, 2.6.1.9). Catalysed by aspartate aminotransferase: NCTC11923_00003; histidinol-phosphate aminotransferase: pat (NCTC11923_00508), hisC (NCTC11923_02173).

Reaction sequence 4
Step 1: Chorismate <=> Prephenate. Reaction R01715 (tyrA), as in step 1 of reaction sequence 3.
Step 2: Prephenate <=> 3-(4-Hydroxyphenyl)pyruvate. Prephenate + NAD+ <=> 3-(4-Hydroxyphenyl)pyruvate + CO2 + NADH + H+ (R01728, EC 1.3.1.12). Catalysed by prephenate dehydrogenase: tyrC (NCTC11923_01831).
Step 3: 3-(4-Hydroxyphenyl)pyruvate <=> L-Tyrosine. L-Tyrosine + 2-Oxoglutarate <=> 3-(4-Hydroxyphenyl)pyruvate + L-Glutamate (R00734, EC 2.6.1.1, 2.6.1.9). Catalysed by aspartate aminotransferase: NCTC11923_00003; histidinol-phosphate aminotransferase: pat, hisC.

Further reactions
- L-Arogenate => L-Phenylalanine. L-Arogenate <=> L-Phenylalanine + H2O + CO2 (R00691, EC 4.2.1.51). Catalysed by prephenate dehydratase: pheA.
- Indoleglycerol phosphate <=> Indole. Indoleglycerol phosphate <=> Indole + D-Glyceraldehyde 3-phosphate (R02340, EC 4.2.1.20). Catalysed by tryptophan synthase alpha chain: trpA; tryptophan synthase beta chain: trpB_1; tryptophan synthase beta chain: trpB_2.
- Indole => L-Tryptophan. L-Serine + Indole <=> L-Tryptophan + H2O (R00674, EC 4.2.1.20). Catalysed by tryptophan synthase alpha chain: trpA; tryptophan synthase beta chain: trpB_1; tryptophan synthase beta chain: trpB_2.

Name of this pathway: Phenylalanine, tyrosine and tryptophan biosynthesis - Actinomyces slackii
KEGG pathway asla00400
Class: Metabolism > Amino acid metabolism

Modules complete in this genome
- Shikimate pathway, phosphoenolpyruvate + erythrose-4P => chorismate (M00022)
- Tryptophan biosynthesis, chorismate => tryptophan (M00023)
